A KEGG organism pathway
Organism: Methanococcus aeolicus (Prokaryotes > Archaea > Methanobacteriota > Methanococcus)
The steps and any description are KEGG's general ones. This genome's genes are matched to them by orthology.
Only part of this genome's gene assignments is listed here.

## Reactions
* L-Glutamate => L-Glutamine. ATP + L-Glutamate + Ammonia <=> ADP + Orthophosphate + L-Glutamine (R00253, EC 6.3.1.2). Catalysed by glutamine synthetase: Maeo_0150.
* L-Glutamine => Ammonia + L-Glutamate. L-Glutamine + H2O <=> L-Glutamate + Ammonia (R00256, EC 3.5.1.2, 6.3.5.5). Catalysed by carbamoyl-phosphate synthase large subunit: Maeo_0044, Maeo_0045, Maeo_0421, Maeo_0467; carbamoyl-phosphate synthase small subunit: Maeo_0466, Maeo_0566; phosphoribosylformylglycinamidine synthase subunit PurQ / glutaminase: Maeo_0678.
* L-Glutamine => Carbamoyl phosphate. 2 ATP + L-Glutamine + HCO3- + H2O <=> 2 ADP + Orthophosphate + L-Glutamate + Carbamoyl phosphate (R00575, EC 6.3.5.5). Catalysed by carbamoyl-phosphate synthase large subunit: Maeo_0044, Maeo_0045, Maeo_0421, Maeo_0467; carbamoyl-phosphate synthase small subunit: Maeo_0466, Maeo_0566.
* L-Glutamine => D-Glucosamine 6-phosphate. L-Glutamine + D-Fructose 6-phosphate <=> L-Glutamate + D-Glucosamine 6-phosphate (R00768, EC 2.6.1.16). Catalysed by glutamine---fructose-6-phosphate transaminase (isomerizing): Maeo_1038.
* L-Glutamine => 5-Phosphoribosylamine. 5-Phosphoribosylamine + Diphosphate + L-Glutamate <=> L-Glutamine + 5-Phospho-alpha-D-ribose 1-diphosphate + H2O (R01072, EC 2.4.2.14). Catalysed by amidophosphoribosyltransferase: Maeo_0292.
* L-Alanine <=> Pyruvate. L-Alanine + 2-Oxoglutarate <=> Pyruvate + L-Glutamate (R00258, EC 2.6.1.2). Catalysed by alanine-synthesizing transaminase: Maeo_0984.
* L-Aspartate <=> Oxaloacetate. L-Aspartate + 2-Oxoglutarate <=> Oxaloacetate + L-Glutamate (R00355, EC 2.6.1.1). Catalysed by aspartate aminotransferase: Maeo_1192.
* L-Aspartate <=> L-Asparagine. ATP + L-Aspartate + L-Glutamine + H2O <=> AMP + Diphosphate + L-Asparagine + L-Glutamate (R00578, EC 6.3.5.4). Catalysed by asparagine synthase (glutamine-hydrolysing): Maeo_0205.
* L-Aspartate => N6-(1,2-Dicarboxyethyl)-AMP. GTP + IMP + L-Aspartate <=> GDP + Orthophosphate + N6-(1,2-Dicarboxyethyl)-AMP (R01135, EC 6.3.4.4). Catalysed by adenylosuccinate synthase: Maeo_0033.
* N6-(1,2-Dicarboxyethyl)-AMP => Fumarate. N6-(1,2-Dicarboxyethyl)-AMP <=> Fumarate + AMP (R01083, EC 4.3.2.2). Catalysed by adenylosuccinate lyase: Maeo_0986.
* L-Aspartate => N-Carbamoyl-L-aspartate. Carbamoyl phosphate + L-Aspartate <=> Orthophosphate + N-Carbamoyl-L-aspartate (R01397, EC 2.1.3.2). Catalysed by aspartate carbamoyltransferase catalytic subunit: Maeo_1339; aspartate carbamoyltransferase regulatory subunit: Maeo_0042.
* L-Aspartate => N-(L-Arginino)succinate. ATP + L-Citrulline + L-Aspartate <=> AMP + Diphosphate + N-(L-Arginino)succinate (R01954, EC 6.3.4.5). Catalysed by argininosuccinate synthase: Maeo_0622.
* N-(L-Arginino)succinate => Fumarate. N-(L-Arginino)succinate <=> Fumarate + L-Arginine (R01086, EC 4.3.2.1). Catalysed by argininosuccinate lyase: Maeo_1168.

The pathway described above: Alanine, aspartate and glutamate metabolism - Methanococcus aeolicus
KEGG pathway mae00250
Class: Metabolism > Amino acid metabolism
